Phosphatidylinositol phosphate biosynthesis in Gordonia sihwensis NBRC 108236

Class: Phospholipid metabolism. Proteins placed by automatic annotation (unreviewed entries).

Member. Genes: GSI01S_13_01610 (L7LLT1)
  1,2-di-(9Z-octadecenoyl)-sn-glycero-3-cytidine-5'-diphosphate + 1D-myo-inositol 3-phosphate = 1,2-di-(9Z-octadecenoyl)-sn-glycero-3-phospho-(1D-myo-inositol-3-phosphate) + CMP + H(+) [RHEA:61216]
  a CDP-1,2-diacyl-sn-glycerol + 1D-myo-inositol 3-phosphate = a 1,2-diacyl-sn-glycero-3-phospho-(1D-myo-inositol-3-phosphate) + CMP + H(+) [RHEA:60504]
